# Atrazine degradation - Psychromonas ingrahamii
KEGG pathway pin00791
Organism: Psychromonas ingrahamii (Prokaryotes > Bacteria > other Gammaproteobacteria > Psychromonas)
Projected from a reference pathway through KEGG orthologs, so not all of it need apply to this organism.
Class: Metabolism > Xenobiotics biodegradation and metabolism

Reactions
Urea => CO2. Urea + H2O <=> CO2 + 2 Ammonia (R00131, EC 3.5.1.5). Catalysed by urease subunit alpha: Ping_2994; urease subunit beta: Ping_2993; urease subunit gamma: Ping_2992.
Urea-1-carboxylate => CO2. Urea-1-carboxylate + H2O <=> 2 CO2 + 2 Ammonia (R00005, EC 3.5.1.54). Catalysed by allophanate hydrolase: Ping_0417, Ping_2417.
Urea => HCO3-. Urea + 2 H2O <=> HCO3- + 2 Ammonia (R13420, EC 3.5.1.5). Catalysed by urease subunit alpha: Ping_2994; urease subunit beta: Ping_2993; urease subunit gamma: Ping_2992.
